Glyoxylate and dicarboxylate metabolism in Ruminiclostridium thermocellum ATCC 27405
Subsystem of AGORA2 Ruminiclostridium thermocellum ATCC 27405, a genome-scale metabolic model of Ruminiclostridium thermocellum ATCC 27405, version 2.01. It holds 3 reactions and 4 genes.

1. Glyoxylate Oxidase
   glyoxylate + H2O + NAD+ => 2 H+ + NADH + oxalate(2-)  (cytosol)
   Genes: CTHE_RS11640

2. Phosphoglycolate Phosphatase, EC 3.1.3.18
   2-phosphonatoglycolate(3-) + H2O => glycolate + phosphate  (cytosol)
   Genes: CTHE_RS06200

3. L(+)-tartrate dehydratase, EC 4.2.1.32
   L-tartrate => H2O + Oxaloacetate  (cytosol)
   Genes: CTHE_RS16120 or CTHE_RS16115

Genes: CTHE_RS11640, CTHE_RS06200, CTHE_RS16120, CTHE_RS16115